A KEGG organism pathway
Organism: Hyphobacterium sp. CCMP332 (Prokaryotes > Bacteria > Alphaproteobacteria > Hyphobacterium)
The steps and any description are KEGG's general ones. This genome's genes are matched to them by orthology.

[Reactions]
L-Tyrosine => L-Tyrosyl-tRNA(Tyr). ATP + L-Tyrosine + tRNA(Tyr) <=> AMP + Diphosphate + L-Tyrosyl-tRNA(Tyr) (R02918, EC 6.1.1.1). Catalysed by tyrosyl-tRNA synthetase: HXX25_04080.
L-Alanine => L-Alanyl-tRNA. ATP + L-Alanine + tRNA(Ala) <=> AMP + Diphosphate + L-Alanyl-tRNA (R03038, EC 6.1.1.7). Catalysed by alanyl-tRNA synthetase: alaS (HXX25_02970).
L-Arginine => L-Arginyl-tRNA(Arg). ATP + L-Arginine + tRNA(Arg) <=> AMP + Diphosphate + L-Arginyl-tRNA(Arg) (R03646, EC 6.1.1.19). Catalysed by arginyl-tRNA synthetase: argS (HXX25_08005).
L-Asparaginyl-tRNA(Asn) => L-Aspartyl-tRNA(Asn). L-Asparaginyl-tRNA(Asn) + L-Glutamate + Orthophosphate + ADP <=> L-Aspartyl-tRNA(Asn) + L-Glutamine + ATP + H2O (R04212, EC 6.3.5.6). Catalysed by aspartyl-tRNA(Asn)/glutamyl-tRNA(Gln) amidotransferase subunit A: gatA (HXX25_05725); aspartyl-tRNA(Asn)/glutamyl-tRNA(Gln) amidotransferase subunit C: gatC (HXX25_05735).
L-Cysteine => L-Cysteinyl-tRNA(Cys). ATP + L-Cysteine + tRNA(Cys) <=> AMP + Diphosphate + L-Cysteinyl-tRNA(Cys) (R03650, EC 6.1.1.16). Catalysed by cysteinyl-tRNA synthetase: HXX25_00675.
Glutaminyl-tRNA => L-Glutamyl-tRNA(Gln). Glutaminyl-tRNA + L-Glutamate + Orthophosphate + ADP <=> L-Glutamyl-tRNA(Gln) + L-Glutamine + ATP + H2O (R03905, EC 6.3.5.7). Catalysed by aspartyl-tRNA(Asn)/glutamyl-tRNA(Gln) amidotransferase subunit A: gatA; aspartyl-tRNA(Asn)/glutamyl-tRNA(Gln) amidotransferase subunit C: gatC.
Glycine => Glycyl-tRNA(Gly). ATP + Glycine + tRNA(Gly) <=> AMP + Diphosphate + Glycyl-tRNA(Gly) (R03654, EC 6.1.1.14). Catalysed by glycyl-tRNA synthetase alpha chain: HXX25_07860; glycyl-tRNA synthetase beta chain: HXX25_07850.
L-Histidine => L-Histidyl-tRNA(His). ATP + L-Histidine + tRNA(His) <=> AMP + Diphosphate + L-Histidyl-tRNA(His) (R03655, EC 6.1.1.21). Catalysed by histidyl-tRNA synthetase: hisS (HXX25_13075).
L-Isoleucine => L-Isoleucyl-tRNA(Ile). ATP + L-Isoleucine + tRNA(Ile) <=> AMP + Diphosphate + L-Isoleucyl-tRNA(Ile) (R03656, EC 6.1.1.5). Catalysed by isoleucyl-tRNA synthetase: HXX25_13065.
L-Leucine => L-Leucyl-tRNA. ATP + L-Leucine + tRNA(Leu) <=> AMP + Diphosphate + L-Leucyl-tRNA (R03657, EC 6.1.1.4). Catalysed by leucyl-tRNA synthetase: HXX25_12295.
L-Methionyl-tRNA + 10-Formyltetrahydrofolate <=> Tetrahydrofolate + N-Formylmethionyl-tRNA (R03940, EC 2.1.2.9). Catalysed by methionyl-tRNA formyltransferase: HXX25_08965.
L-Phenylalanine => L-Phenylalanyl-tRNA(Phe). ATP + L-Phenylalanine + tRNA(Phe) <=> AMP + Diphosphate + L-Phenylalanyl-tRNA(Phe) (R03660, EC 6.1.1.20). Catalysed by phenylalanyl-tRNA synthetase alpha chain: pheS (HXX25_10455); phenylalanyl-tRNA synthetase beta chain: HXX25_10440.
L-Proline => L-Prolyl-tRNA(Pro). ATP + L-Proline + tRNA(Pro) <=> AMP + Diphosphate + L-Prolyl-tRNA(Pro) (R03661, EC 6.1.1.15). Catalysed by prolyl-tRNA synthetase: HXX25_04435.
L-Serine => L-Seryl-tRNA(Ser). ATP + L-Serine + tRNA(Ser) <=> AMP + Diphosphate + L-Seryl-tRNA(Ser) (R03662, EC 6.1.1.11). Catalysed by seryl-tRNA synthetase: serS (HXX25_06965).
L-Threonine => L-Threonyl-tRNA(Thr). ATP + L-Threonine + tRNA(Thr) <=> AMP + Diphosphate + L-Threonyl-tRNA(Thr) (R03663, EC 6.1.1.3). Catalysed by threonyl-tRNA synthetase: thrS (HXX25_00690).
L-Tryptophan => L-Tryptophanyl-tRNA(Trp). ATP + L-Tryptophan + tRNA(Trp) <=> AMP + Diphosphate + L-Tryptophanyl-tRNA(Trp) (R03664, EC 6.1.1.2). Catalysed by tryptophanyl-tRNA synthetase: trpS (HXX25_11305).
L-Valine => L-Valyl-tRNA(Val). ATP + L-Valine + tRNA(Val) <=> AMP + Diphosphate + L-Valyl-tRNA(Val) (R03665, EC 6.1.1.9). Catalysed by valyl-tRNA synthetase: HXX25_07030.
L-Aspartate => L-Aspartyl-tRNA(Asp). tRNA(Asp) + L-Aspartate + ATP <=> L-Aspartyl-tRNA(Asp) + Diphosphate + AMP (R05577, EC 6.1.1.12). Catalysed by aspartyl-tRNA synthetase: aspS (HXX25_03965).
L-Glutamate => L-Glutamyl-tRNA(Glu). tRNA(Glu) + L-Glutamate + ATP <=> L-Glutamyl-tRNA(Glu) + Diphosphate + AMP (R05578, EC 6.1.1.17). Catalysed by glutamyl-tRNA synthetase: HXX25_04535, HXX25_07135.
L-Serine => L-Seryl-tRNA(Sec). ATP + L-Serine + tRNA(Sec) <=> AMP + Diphosphate + L-Seryl-tRNA(Sec) (R08218, EC 6.1.1.11). Catalysed by seryl-tRNA synthetase: serS.

[Other genes on the map]
HXX25_12425: tRNA-Ala [K14218]
HXX25_03330: tRNA-Ala [K14218]
HXX25_12575: tRNA-Ala [K14218]
HXX25_12280: tRNA-Arg [K14219]
HXX25_08875: tRNA-Arg [K14219]
HXX25_04975: tRNA-Arg [K14219]
HXX25_07060: tRNA-Asn [K14220]
HXX25_04270: tRNA-Asp [K14221]
HXX25_07050: tRNA-Cys [K14222]
HXX25_05000: tRNA-Glu [K14224]
HXX25_08865: tRNA-Gly [K14225]
HXX25_12205: tRNA-Gly [K14225]
HXX25_06430: tRNA-Gly [K14225]
HXX25_13080: tRNA-His [K14226]
HXX25_03325: tRNA-Ile [K14227]
HXX25_06040: tRNA-Leu [K14228]
HXX25_00890: tRNA-Leu [K14228]
HXX25_12500: tRNA-Leu [K14228]
HXX25_02610: tRNA-Lys [K14229]
HXX25_06815: tRNA-Lys [K14229]
HXX25_01510: tRNA-Met [K14230]
HXX25_02035: tRNA-Ile [K14230]
HXX25_03350: tRNA-Met [K14230]
HXX25_03500: tRNA-Phe [K14231]
HXX25_05090: tRNA-Pro [K14232]
HXX25_07560: tRNA-Pro [K14232]
HXX25_04985: tRNA-Pro [K14232]
HXX25_04805: tRNA-Ser [K14233]
HXX25_05525: tRNA-Ser [K14233]
HXX25_10370: tRNA-Ser [K14233]
HXX25_12990: tRNA-Ser [K14233]
HXX25_06510: tRNA-Thr [K14234]
HXX25_11865: tRNA-Thr [K14234]
HXX25_03460: tRNA-Thr [K14234]
HXX25_06345: tRNA-Trp [K14235]
HXX25_13360: tRNA-Val [K14237]
HXX25_07190: tRNA-Val [K14237]
HXX25_04260: tRNA-Val [K14237]

This pathway is Aminoacyl-tRNA biosynthesis - Hyphobacterium sp. CCMP332.
KEGG pathway hyt00970
Class: Genetic Information Processing > Translation
